LPS lipid A biosynthesis in Desulfovibrio intestinalis

Class: Bacterial outer membrane biogenesis. Proteins placed by automatic annotation (unreviewed entries).

Member: glucosamine-1-phosphate N-acetyltransferase (EC 2.3.1.157); UDP-N-acetylglucosamine diphosphorylase (EC 2.7.7.23). Genes: glmU (HNQ38_001420, A0A7W8C0G5)
  alpha-D-glucosamine 1-phosphate + acetyl-CoA = N-acetyl-alpha-D-glucosamine 1-phosphate + CoA + H(+) [RHEA:13725]
  N-acetyl-alpha-D-glucosamine 1-phosphate + UTP + H(+) = UDP-N-acetyl-alpha-D-glucosamine + diphosphate [RHEA:13509]
